Pathway: Purine metabolism - Persicobacter psychrovividus
KEGG pathway ppsv00230
Organism: Persicobacter psychrovividus (Prokaryotes > Bacteria > Bacteroidota > Persicobacter)
Projected from a reference pathway through KEGG orthologs, so not all of it need apply to this organism.
Class: Metabolism > Nucleotide metabolism

De novo purine biosynthesis, PRPP + glutamine => IMP (module M00048, complete in this genome)
Step 1: 5-Phospho-alpha-D-ribose 1-diphosphate + L-Glutamine => 5-Phosphoribosylamine. 5-Phosphoribosylamine + Diphosphate + L-Glutamate <=> L-Glutamine + 5-Phospho-alpha-D-ribose 1-diphosphate + H2O (R01072, EC 2.4.2.14). Catalysed by amidophosphoribosyltransferase: purF (PEPS_16130).
Step 2: 5-Phosphoribosylamine => 5'-Phosphoribosylglycinamide. ATP + 5-Phosphoribosylamine + Glycine <=> ADP + Orthophosphate + 5'-Phosphoribosylglycinamide (R04144, EC 6.3.4.13). Catalysed by phosphoribosylamine---glycine ligase: purD (PEPS_04640).
Step 3: 5'-Phosphoribosylglycinamide => 5'-Phosphoribosyl-N-formylglycinamide. 10-Formyltetrahydrofolate + 5'-Phosphoribosylglycinamide <=> Tetrahydrofolate + 5'-Phosphoribosyl-N-formylglycinamide (R04325, EC 2.1.2.2). Catalysed by phosphoribosylglycinamide formyltransferase 1: purN (PEPS_20350).
Step 4: 5'-Phosphoribosyl-N-formylglycinamide => 2-(Formamido)-N1-(5'-phosphoribosyl)acetamidine. ATP + 5'-Phosphoribosyl-N-formylglycinamide + L-Glutamine + H2O <=> ADP + Orthophosphate + 2-(Formamido)-N1-(5'-phosphoribosyl)acetamidine + L-Glutamate (R04463, EC 6.3.5.3). Catalysed by phosphoribosylformylglycinamidine synthase: purL (PEPS_14370).
Step 5: 2-(Formamido)-N1-(5'-phosphoribosyl)acetamidine => Aminoimidazole ribotide. ATP + 2-(Formamido)-N1-(5'-phosphoribosyl)acetamidine <=> ADP + Orthophosphate + Aminoimidazole ribotide (R04208, EC 6.3.3.1). Catalysed by phosphoribosylformylglycinamidine cyclo-ligase: PEPS_24890.
Step 6: Aminoimidazole ribotide => 5-Carboxyamino-1-(5-phospho-D-ribosyl)imidazole. ATP + Aminoimidazole ribotide + HCO3- <=> ADP + Orthophosphate + 5-Carboxyamino-1-(5-phospho-D-ribosyl)imidazole (R07404, EC 6.3.4.18). Catalysed by 5-(carboxyamino)imidazole ribonucleotide synthase: purK (PEPS_26230).
Step 7: 5-Carboxyamino-1-(5-phospho-D-ribosyl)imidazole <=> 1-(5-Phospho-D-ribosyl)-5-amino-4-imidazolecarboxylate (R07405, EC 5.4.99.18). Catalysed by 5-(carboxyamino)imidazole ribonucleotide mutase: purE (PEPS_26220).
Step 8: 1-(5-Phospho-D-ribosyl)-5-amino-4-imidazolecarboxylate <=> 1-(5'-Phosphoribosyl)-5-amino-4-(N-succinocarboxamide)-imidazole. ATP + 1-(5-Phospho-D-ribosyl)-5-amino-4-imidazolecarboxylate + L-Aspartate <=> ADP + Orthophosphate + 1-(5'-Phosphoribosyl)-5-amino-4-(N-succinocarboxamide)-imidazole (R04591, EC 6.3.2.6). Catalysed by phosphoribosylaminoimidazole-succinocarboxamide synthase: purC (PEPS_20420).
Step 9: 1-(5'-Phosphoribosyl)-5-amino-4-(N-succinocarboxamide)-imidazole <=> 1-(5'-Phosphoribosyl)-5-amino-4-imidazolecarboxamide. 1-(5'-Phosphoribosyl)-5-amino-4-(N-succinocarboxamide)-imidazole <=> Fumarate + 1-(5'-Phosphoribosyl)-5-amino-4-imidazolecarboxamide (R04559, EC 4.3.2.2). Catalysed by adenylosuccinate lyase: PEPS_06670.
Step 10: 1-(5'-Phosphoribosyl)-5-amino-4-imidazolecarboxamide => 1-(5'-Phosphoribosyl)-5-formamido-4-imidazolecarboxamide. 10-Formyltetrahydrofolate + 1-(5'-Phosphoribosyl)-5-amino-4-imidazolecarboxamide <=> Tetrahydrofolate + 1-(5'-Phosphoribosyl)-5-formamido-4-imidazolecarboxamide (R04560, EC 2.1.2.3). Catalysed by phosphoribosylaminoimidazolecarboxamide formyltransferase / IMP cyclohydrolase: purH (PEPS_20340).
Step 11: 1-(5'-Phosphoribosyl)-5-formamido-4-imidazolecarboxamide <=> IMP. IMP + H2O <=> 1-(5'-Phosphoribosyl)-5-formamido-4-imidazolecarboxamide (R01127, EC 3.5.4.10). Catalysed by phosphoribosylaminoimidazolecarboxamide formyltransferase / IMP cyclohydrolase: purH.

Guanine ribonucleotide biosynthesis, IMP => GDP,GTP (module M00050, complete in this genome)
Step 1: IMP => Xanthosine 5'-phosphate. IMP + NAD+ + H2O <=> Xanthosine 5'-phosphate + NADH + H+ (R01130, EC 1.1.1.205). Catalysed by IMP dehydrogenase: PEPS_05990, guaB (PEPS_23150).
Step 2: Xanthosine 5'-phosphate => GMP. ATP + Xanthosine 5'-phosphate + Ammonia <=> AMP + Diphosphate + GMP (R01230, EC 6.3.5.2). Catalysed by GMP synthase (glutamine-hydrolysing): guaA (PEPS_21880), PEPS_37810. Alternatively: ATP + Xanthosine 5'-phosphate + L-Glutamine + H2O <=> AMP + Diphosphate + GMP + L-Glutamate (R01231, EC 6.3.5.2). Catalysed by GMP synthase (glutamine-hydrolysing): guaA, PEPS_37810.
Step 3: GMP <=> GDP. ATP + GMP <=> ADP + GDP (R00332, EC 2.7.4.8). Catalysed by guanylate kinase: gmk (PEPS_03310).
Step 4: GDP <=> GTP. ATP + GDP <=> ADP + GTP (R00330, EC 2.7.4.6). Catalysed by nucleoside-diphosphate kinase: ndk (PEPS_00520).

Adenine ribonucleotide biosynthesis, IMP => ADP,ATP (module M00049, complete in this genome)
Step 1: IMP => N6-(1,2-Dicarboxyethyl)-AMP. GTP + IMP + L-Aspartate <=> GDP + Orthophosphate + N6-(1,2-Dicarboxyethyl)-AMP (R01135, EC 6.3.4.4). Catalysed by adenylosuccinate synthase: purA (PEPS_06760).
Step 2: N6-(1,2-Dicarboxyethyl)-AMP => AMP. N6-(1,2-Dicarboxyethyl)-AMP <=> Fumarate + AMP (R01083, EC 4.3.2.2). Catalysed by adenylosuccinate lyase: PEPS_06670.
Step 3: AMP <=> ADP. ATP + AMP <=> 2 ADP (R00127, EC 2.7.4.3). Catalysed by adenylate kinase: adk (PEPS_02660).
Step 4: ADP <=> ATP. ATP + NDP <=> ADP + Nucleoside triphosphate (R00331, EC 2.7.4.6). Catalysed by nucleoside-diphosphate kinase: ndk.

Deoxyribonucleotide biosynthesis, ADP/GDP/CDP/UDP => dATP/dGTP/dCTP/dUTP (module M00053, complete in this genome)
Step 1: ADP => dADP. dADP + Thioredoxin disulfide + H2O <=> Thioredoxin + ADP (R02017, EC 1.17.4.1). Catalysed by ribonucleoside-diphosphate reductase alpha chain: PEPS_27920; ribonucleoside-diphosphate reductase beta chain: PEPS_27910.
Step 2: dADP <=> dATP. ATP + dADP <=> ADP + dATP (R01137, EC 2.7.4.6). Catalysed by nucleoside-diphosphate kinase: ndk.
Step 3: New starting compound: GDP => dGDP. dGDP + Thioredoxin disulfide + H2O <=> GDP + Thioredoxin (R02019, EC 1.17.4.1). Catalysed by ribonucleoside-diphosphate reductase alpha chain: PEPS_27920; ribonucleoside-diphosphate reductase beta chain: PEPS_27910.
Step 4: dGDP <=> dGTP. ATP + dGDP <=> ADP + dGTP (R01857, EC 2.7.4.6). Catalysed by nucleoside-diphosphate kinase: ndk.
Step 5: New starting compound: CDP => dCDP. dCDP + Thioredoxin disulfide + H2O <=> Thioredoxin + CDP (R02024, EC 1.17.4.1). Catalysed by ribonucleoside-diphosphate reductase alpha chain: PEPS_27920; ribonucleoside-diphosphate reductase beta chain: PEPS_27910.
Step 6: dCDP => dCTP. ATP + dCDP <=> ADP + dCTP (R02326, EC 2.7.4.6). Catalysed by nucleoside-diphosphate kinase: ndk.
Step 7: New starting compound: UDP => dUDP. dUDP + Thioredoxin disulfide + H2O <=> Thioredoxin + UDP (R02018, EC 1.17.4.1). Catalysed by ribonucleoside-diphosphate reductase alpha chain: PEPS_27920; ribonucleoside-diphosphate reductase beta chain: PEPS_27910.
Step 8: dUDP => dUTP. ATP + dUDP <=> ADP + dUTP (R02331, EC 2.7.4.6). Catalysed by nucleoside-diphosphate kinase: ndk.

Guanine ribonucleotide degradation, GMP => Urate (module M00959, partly present)
Step 1: GMP => Guanosine. GMP + H2O <=> Guanosine + Orthophosphate (R01227, EC 3.1.3.5). Catalysed by 5'-nucleotidase: PEPS_22340; 5'/3'-nucleotidase: surE (PEPS_11840).
Step 2: Guanosine <=> Guanine. Guanosine + Orthophosphate <=> Guanine + alpha-D-Ribose 1-phosphate (R02147, EC 2.4.2.1). Catalysed by purine-nucleoside phosphorylase: deoD (PEPS_16180).
Step 3: Guanine => Xanthine. Reaction R01676. No gene is listed for this step.
Step 4: Xanthine => Urate. Reaction R02103 or R02107. No gene is listed for this step.

Further reactions
* IMP => Inosine. IMP + H2O <=> Inosine + Orthophosphate (R01126, EC 3.1.3.5). Catalysed by 5'-nucleotidase: PEPS_22340; 5'/3'-nucleotidase: surE.
* AMP => Adenosine. AMP + H2O <=> Adenosine + Orthophosphate (R00183, EC 3.1.3.5). Catalysed by 5'-nucleotidase: PEPS_22340; 5'/3'-nucleotidase: surE.
* Inosine <=> Hypoxanthine. Inosine + Orthophosphate <=> Hypoxanthine + alpha-D-Ribose 1-phosphate (R01863, EC 2.4.2.1). Catalysed by purine-nucleoside phosphorylase: deoD.
* D-Ribose 5-phosphate => 5-Phospho-alpha-D-ribose 1-diphosphate. ATP + D-Ribose 5-phosphate <=> AMP + 5-Phospho-alpha-D-ribose 1-diphosphate (R01049, EC 2.7.6.1). Catalysed by ribose-phosphate pyrophosphokinase: prsA (PEPS_12060).
* 1-(5'-Phosphoribosyl)-5-amino-4-imidazolecarboxamide <=> 5-Amino-4-imidazolecarboxyamide. 1-(5'-Phosphoribosyl)-5-amino-4-imidazolecarboxamide + Diphosphate <=> 5-Amino-4-imidazolecarboxyamide + 5-Phospho-alpha-D-ribose 1-diphosphate (R04378, EC 2.4.2.7). Catalysed by adenine phosphoribosyltransferase: apt (PEPS_26150).
* Adenine => Hypoxanthine. Adenine + H2O <=> Hypoxanthine + Ammonia (R01244, EC 3.5.4.2). Catalysed by adenine deaminase: ade (PEPS_01370).
* Hypoxanthine => IMP. IMP + Diphosphate <=> Hypoxanthine + 5-Phospho-alpha-D-ribose 1-diphosphate (R01132, EC 2.4.2.8). Catalysed by hypoxanthine phosphoribosyltransferase: PEPS_02670.
* Adenine <=> Deoxyadenosine. Deoxyadenosine + Orthophosphate <=> Adenine + 2-Deoxy-D-ribose 1-phosphate (R02557, EC 2.4.2.1). Catalysed by purine-nucleoside phosphorylase: deoD.
* Deoxyadenosine => dAMP. ATP + Deoxyadenosine <=> ADP + dAMP (R02089, EC 2.7.1.76). Catalysed by deoxyadenosine/deoxycytidine kinase: PEPS_13300, PEPS_13310.
* dAMP <=> dADP. ATP + dAMP <=> ADP + dADP (R01547, EC 2.7.4.3). Catalysed by adenylate kinase: adk.
* dAMP <=> Deoxyadenosine. dAMP + H2O <=> Deoxyadenosine + Orthophosphate (R02088, EC 3.1.3.5). Catalysed by 5'-nucleotidase: PEPS_22340; 5'/3'-nucleotidase: surE.
* Deoxyinosine <=> Hypoxanthine. Deoxyinosine + Orthophosphate <=> Hypoxanthine + 2-Deoxy-D-ribose 1-phosphate (R02748, EC 2.4.2.1). Catalysed by purine-nucleoside phosphorylase: deoD.
* AMP <=> Adenine. AMP + Diphosphate <=> Adenine + 5-Phospho-alpha-D-ribose 1-diphosphate (R00190, EC 2.4.2.7). Catalysed by adenine phosphoribosyltransferase: apt.
* Adenosine <=> Adenine. Adenosine + Orthophosphate <=> Adenine + alpha-D-Ribose 1-phosphate (R01561, EC 2.4.2.1). Catalysed by purine-nucleoside phosphorylase: deoD.
* Xanthine => Xanthosine 5'-phosphate. Xanthosine 5'-phosphate + Diphosphate <=> Xanthine + 5-Phospho-alpha-D-ribose 1-diphosphate (R02142, EC 2.4.2.8). Catalysed by hypoxanthine phosphoribosyltransferase: PEPS_02670.
* Xanthosine 5'-phosphate => Xanthosine. Xanthosine 5'-phosphate + H2O <=> Xanthosine + Orthophosphate (R02719, EC 3.1.3.5). Catalysed by 5'-nucleotidase: PEPS_22340; 5'/3'-nucleotidase: surE.
* Xanthosine <=> Xanthine. Xanthosine + Orthophosphate <=> Xanthine + alpha-D-Ribose 1-phosphate (R02297, EC 2.4.2.1). Catalysed by purine-nucleoside phosphorylase: deoD.
* ATP => dATP. dATP + Thioredoxin disulfide + H2O <=> ATP + Thioredoxin (R02014, EC 1.17.4.2). Catalysed by ribonucleoside-triphosphate reductase (thioredoxin): rtpR (PEPS_00610).
* ATP => dATP. ATP + Formate <=> dATP + CO2 + H2O (R11634, EC 1.1.98.6). Catalysed by ribonucleoside-triphosphate reductase (formate): PEPS_25240.
* Guanine => GMP. GMP + Diphosphate <=> Guanine + 5-Phospho-alpha-D-ribose 1-diphosphate (R01229, EC 2.4.2.8). Catalysed by hypoxanthine phosphoribosyltransferase: PEPS_02670.
* dGTP => dGMP. dGTP + H2O <=> dGMP + Diphosphate (R01855, EC 3.6.1.-). Catalysed by XTP/dITP diphosphohydrolase: PEPS_23240.
* dGMP <=> Deoxyguanosine. dGMP + H2O <=> Deoxyguanosine + Orthophosphate (R01968, EC 3.1.3.5). Catalysed by 5'-nucleotidase: PEPS_22340; 5'/3'-nucleotidase: surE.
* dGMP <=> dGDP. ATP + dGMP <=> ADP + dGDP (R02090, EC 2.7.4.8). Catalysed by guanylate kinase: gmk.
* N6-Succino-2-amino-2'-deoxyadenylate => dZMP. N6-Succino-2-amino-2'-deoxyadenylate <=> dZMP + Fumarate (R12851, EC 4.3.2.2). Catalysed by adenylosuccinate lyase: PEPS_06670.
* dZMP => dZDP. dZMP + ATP <=> dZDP + ADP (R12852, EC 2.7.4.8). Catalysed by guanylate kinase: gmk.
* dZDP => dZTP. dZDP + ATP <=> dZTP + ADP (R12853, EC 2.7.4.6). Catalysed by nucleoside-diphosphate kinase: ndk.
* Deoxyguanosine <=> Guanine. Deoxyguanosine + Orthophosphate <=> Guanine + 2-Deoxy-D-ribose 1-phosphate (R01969, EC 2.4.2.1). Catalysed by purine-nucleoside phosphorylase: deoD.
* GTP => Guanosine 3'-diphosphate 5'-triphosphate. ATP + GTP <=> AMP + Guanosine 3'-diphosphate 5'-triphosphate (R00429, EC 2.7.6.5). Catalysed by GTP diphosphokinase / guanosine-3',5'-bis(diphosphate) 3'-diphosphatase: relA (PEPS_06780).
* Guanosine 3'-diphosphate 5'-triphosphate <=> Guanosine 3',5'-bis(diphosphate). Guanosine 3'-diphosphate 5'-triphosphate + H2O <=> Guanosine 3',5'-bis(diphosphate) + Orthophosphate (R03409, EC 3.6.1.11, 3.6.1.40). Catalysed by exopolyphosphatase / guanosine-5'-triphosphate,3'-diphosphate pyrophosphatase: ppx (PEPS_21300), PEPS_23250.
* Guanosine 3',5'-bis(diphosphate) <=> GDP. Guanosine 3',5'-bis(diphosphate) + H2O <=> GDP + Diphosphate (R00336, EC 3.1.7.2). Catalysed by GTP diphosphokinase / guanosine-3',5'-bis(diphosphate) 3'-diphosphatase: relA.
* GTP => dGTP. dGTP + Thioredoxin disulfide + H2O <=> GTP + Thioredoxin (R02020, EC 1.17.4.2). Catalysed by ribonucleoside-triphosphate reductase (thioredoxin): rtpR.
* GTP => dGTP. GTP + Formate <=> dGTP + CO2 + H2O (R11633, EC 1.1.98.6). Catalysed by ribonucleoside-triphosphate reductase (formate): PEPS_25240.
* IDP <=> ITP. ATP + IDP <=> ADP + ITP (R00722, EC 2.7.4.6). Catalysed by nucleoside-diphosphate kinase: ndk.
* ITP => IMP. ITP + H2O <=> IMP + Diphosphate (R00720, EC 3.6.1.66). Catalysed by XTP/dITP diphosphohydrolase: PEPS_23240.
* alpha-D-Ribose 1-phosphate <=> D-Ribose 5-phosphate (R01057, EC 5.4.2.2, 5.4.2.7). Catalysed by phosphoglucomutase: PEPS_08700; phosphopentomutase: PEPS_16190.
* XTP => Xanthosine 5'-phosphate. XTP + H2O <=> Xanthosine 5'-phosphate + Diphosphate (R02720, EC 3.6.1.66). Catalysed by XTP/dITP diphosphohydrolase: PEPS_23240.
* dIDP <=> dITP. ATP + dIDP <=> ADP + dITP (R03530, EC 2.7.4.6). Catalysed by nucleoside-diphosphate kinase: ndk.
* dITP => 2'-Deoxyinosine 5'-phosphate. dITP + H2O <=> 2'-Deoxyinosine 5'-phosphate + Diphosphate (R03531, EC 3.6.1.66). Catalysed by XTP/dITP diphosphohydrolase: PEPS_23240.
* 3'-AMP => Adenosine. 3'-AMP + H2O <=> Adenosine + Orthophosphate (R01562, EC 3.1.3.6). Catalysed by 5'/3'-nucleotidase: surE.
* Guanosine 3'-phosphate => Guanosine. Guanosine 3'-phosphate + H2O <=> Guanosine + Orthophosphate (R02148, EC 3.1.3.6). Catalysed by 5'/3'-nucleotidase: surE.
* Sulfate => Adenylyl sulfate. ATP + Sulfate <=> Diphosphate + Adenylyl sulfate (R00529, EC 2.7.7.4). Catalysed by sulfate adenylyltransferase subunit 1: cysN (PEPS_22800); sulfate adenylyltransferase subunit 2: cysD_2 (PEPS_22810).
* Adenylyl sulfate => 3'-Phosphoadenylyl sulfate. ATP + Adenylyl sulfate <=> ADP + 3'-Phosphoadenylyl sulfate (R00509, EC 2.7.1.25). Catalysed by adenylylsulfate kinase: cysC (PEPS_22820).

Other genes on the map
* PEPS_06120: CYTH domain-containing protein

Modules complete in this genome
* De novo purine biosynthesis, PRPP + glutamine => IMP (M00048)
* Adenine ribonucleotide biosynthesis, IMP => ADP,ATP (M00049)
* Guanine ribonucleotide biosynthesis, IMP => GDP,GTP (M00050)
* Deoxyribonucleotide biosynthesis, ADP/GDP/CDP/UDP => dATP/dGTP/dCTP/dUTP (M00053)
* PRPP biosynthesis, ribose-5P => PRPP (M00005)
